Pathway: Aminoacyl-tRNA biosynthesis - Spirosoma foliorum
KEGG pathway sfol00970
Organism: Spirosoma foliorum (Prokaryotes > Bacteria > Bacteroidota > Spirosoma)
The steps and any description are KEGG's general ones. This genome's genes are matched to them by orthology.
Class: Genetic Information Processing > Translation

Reactions:
- L-Asparaginyl-tRNA(Asn) => L-Aspartyl-tRNA(Asn). L-Asparaginyl-tRNA(Asn) + L-Glutamate + Orthophosphate + ADP <=> L-Aspartyl-tRNA(Asn) + L-Glutamine + ATP + H2O (R04212, EC 6.3.5.6). Catalysed by aspartyl-tRNA(Asn)/glutamyl-tRNA(Gln) amidotransferase subunit A: gatA (H3H32_25150); aspartyl-tRNA(Asn)/glutamyl-tRNA(Gln) amidotransferase subunit B: gatB (H3H32_33790); aspartyl-tRNA(Asn)/glutamyl-tRNA(Gln) amidotransferase subunit C: gatC (H3H32_31040).
- Glutaminyl-tRNA => L-Glutamyl-tRNA(Gln). Glutaminyl-tRNA + L-Glutamate + Orthophosphate + ADP <=> L-Glutamyl-tRNA(Gln) + L-Glutamine + ATP + H2O (R03905, EC 6.3.5.7). Catalysed by aspartyl-tRNA(Asn)/glutamyl-tRNA(Gln) amidotransferase subunit A: gatA; aspartyl-tRNA(Asn)/glutamyl-tRNA(Gln) amidotransferase subunit B: gatB; aspartyl-tRNA(Asn)/glutamyl-tRNA(Gln) amidotransferase subunit C: gatC.
- L-Glutamate => L-Glutamyl-tRNA(Glu). tRNA(Glu) + L-Glutamate + ATP <=> L-Glutamyl-tRNA(Glu) + Diphosphate + AMP (R05578, EC 6.1.1.17). Catalysed by glutamyl-tRNA synthetase: H3H32_28255.

Other genes on the map:
- H3H32_04295: tRNA-Ala [K14218]
- H3H32_30205: tRNA-Ala [K14218]
- H3H32_03815: tRNA-Arg [K14219]
- H3H32_06265: tRNA-Arg [K14219]
- H3H32_25905: tRNA-Arg [K14219]
- H3H32_32770: tRNA-Arg [K14219]
- H3H32_26360: tRNA-Asn [K14220]
- H3H32_02570: tRNA-Asp [K14221]
- H3H32_31950: tRNA-Cys [K14222]
- H3H32_03570: tRNA-Gln [K14223]
- H3H32_28815: tRNA-Gln [K14223]
- H3H32_12570: tRNA-Glu [K14224]
- H3H32_25240: tRNA-Gly [K14225]
- H3H32_27795: tRNA-Gly [K14225]
- H3H32_33245: tRNA-Gly [K14225]
- H3H32_31670: tRNA-His [K14226]
- H3H32_30200: tRNA-Ile [K14227]
- H3H32_04445: tRNA-Leu [K14228]
- H3H32_05550: tRNA-Leu [K14228]
- H3H32_16800: tRNA-Leu [K14228]
- H3H32_27790: tRNA-Leu [K14228]
- H3H32_31725: tRNA-Leu [K14228]
- H3H32_05560: tRNA-Lys [K14229]
- H3H32_12050: tRNA-Lys [K14229]
- H3H32_09860: tRNA-Met [K14230]
- H3H32_23900: tRNA-Ile [K14230]
- H3H32_30305: tRNA-Phe [K14231]
- H3H32_15725: tRNA-Pro [K14232]
- H3H32_29240: tRNA-Pro [K14232]
- H3H32_10585: tRNA-Ser [K14233]
- H3H32_11115: tRNA-Ser [K14233]
- H3H32_11660: tRNA-Ser [K14233]
- H3H32_15720: tRNA-Ser [K14233]
- H3H32_05915: tRNA-Thr [K14234]
- H3H32_22355: tRNA-Thr [K14234]
- H3H32_25245: tRNA-Thr [K14234]
- H3H32_25255: tRNA-Trp [K14235]
- H3H32_25235: tRNA-Tyr [K14236]
- H3H32_10420: tRNA-Val [K14237]
- H3H32_34775: tRNA-Val [K14237]
